Organism: Bdellovibrio bacteriovorus. Proteins placed by automatic annotation (unreviewed entries).

Member: UDP-N-acetylglucosamine diphosphorylase (EC 2.7.7.23); glucosamine-1-phosphate N-acetyltransferase (EC 2.3.1.157). Genes: glmU (AZI86_04000, A0A150WP03)
  N-acetyl-alpha-D-glucosamine 1-phosphate + UTP + H(+) = UDP-N-acetyl-alpha-D-glucosamine + diphosphate [RHEA:13509]
  alpha-D-glucosamine 1-phosphate + acetyl-CoA = N-acetyl-alpha-D-glucosamine 1-phosphate + CoA + H(+) [RHEA:13725]

Pathway: LPS lipid A biosynthesis (bacterial outer membrane biogenesis) in Bdellovibrio bacteriovorus.
